Organism: Ruegeria intermedia. Proteins placed by automatic annotation (unreviewed entries).

Sub-pathway: FMN from riboflavin (ATP route)
Step 1 of 1: riboflavin kinase (EC 2.7.1.26); FAD synthase (EC 2.7.7.2). Genes: SAMN05444279_11753 (A0A1M4YZH2)
  riboflavin + ATP = FMN + ADP + H(+) [RHEA:14357]
  FMN + ATP + H(+) = FAD + diphosphate [RHEA:17237]

Pathway: FMN biosynthesis (cofactor biosynthesis) in Ruegeria intermedia.
